A KEGG organism pathway
Organism: Bacillus wiedmannii (Prokaryotes > Bacteria > Bacilli > Bacillus)
The steps and any description are KEGG's general ones. This genome's genes are matched to them by orthology.

## Genes
CT694_22945: 5-formyltetrahydrofolate cyclo-ligase [K01934; EC 6.3.3.2]
CT694_11890: dihydrofolate reductase [K00287; EC 1.5.1.3]
CT694_28575: serine hydroxymethyltransferase [K00600; EC 2.1.2.1]
CT694_11885: thymidylate synthase [K00560; EC 2.1.1.45]
CT694_32415: homocysteine S-methyltransferase [K00547; EC 2.1.1.10]
metH (CT694_22890): methionine synthase [K00548; EC 2.1.1.13]

This pathway is Folate transport and metabolism - Bacillus wiedmannii.
KEGG pathway bwd04981
Class: Organismal Systems > Digestive system
